MapMan bin: RNA processing > pre-RNA splicing > spliceosome-associated non-snRNP MOS4-associated complex (MAC) > associated components > component Bud13
Species: Solanum lycopersicum
Database: MapMan bin assignment (MapMan store resource 539)
Identifier: 16.1.3.2.10
Parent bin: RNA processing > pre-RNA splicing > spliceosome-associated non-snRNP MOS4-associated complex (MAC) > associated components

Genes assigned to this bin (1):
- Solyc03g033950
